EMBL GEMs Flavobacterium urocaniciphilum DSM 27078: Transport, extracellular
Organism: Flavobacterium urocaniciphilum DSM 27078
27 reactions and 9 genes.
The model file names no subsystems; reactions are grouped by the subsystem or pathway that their identifiers have in BiGG, VMH, KEGG or MetaCyc, so a group may be only a fragment of its pathway.

- Acetaldehyde [extracellular space] ⇌ Acetaldehyde [cytosol]. Acetaldehyde reversible transport, spontaneous (no gene).
- N-Acetylneuraminate [extracellular space] + H+ [extracellular space] → N-Acetylneuraminate [cytosol] + H+ [cytosol]. N-acetylneuraminate proton symport, encoded by WP_091466522.1.
- D Arabinose [extracellular space] ⇌ D Arabinose [cytosol]. D arabinose reversible transport, no gene assigned.
- L-Arginine [extracellular space] + H+ [extracellular space] → L-Arginine [cytosol] + H+ [cytosol]. L arganine reversible transport via proton symport, encoded by WP_091467053.1.
- L-Arginine [extracellular space] ⇌ L-Arginine [cytosol]. ARGtiDF, encoded by WP_091467053.1.
- CO2 [extracellular space] ⇌ CO2 [cytosol]. CO2 transporter via diffusion, spontaneous (no gene).
- Deoxyadenosine [extracellular space] + H+ [extracellular space] → Deoxyadenosine [cytosol] + H+ [cytosol]. Deoxyadenosine transport in via proton symport, encoded by WP_091467876.1.
- Deoxycytidine [extracellular space] + H+ [extracellular space] → Deoxycytidine [cytosol] + H+ [cytosol]. Deoxycytidine transport in via proton symport, encoded by WP_091467876.1.
- Deoxyguanosine [extracellular space] + H+ [extracellular space] → Deoxyguanosine [cytosol] + H+ [cytosol]. Deoxyguanosine transport in via proton symport, encoded by WP_091467876.1.
- Deoxyinosine [extracellular space] + H+ [extracellular space] → Deoxyinosine [cytosol] + H+ [cytosol]. Deoxyinosine transport in via proton symport, encoded by WP_091467876.1.
- Deoxyuridine [extracellular space] + H+ [extracellular space] → Deoxyuridine [cytosol] + H+ [cytosol]. Deoxyuridine transport in via proton symport, encoded by WP_091467876.1.
- D-Glucose [extracellular space] + H+ [extracellular space] → D-Glucose [cytosol] + H+ [cytosol]. D-glucose transport in via proton symport, encoded by WP_091465452.1.
- D-Glyceraldehyde [extracellular space] ⇌ D-Glyceraldehyde [cytosol]. Glyceraldehyde facilitated diffusion, no gene assigned.
- Guanosine [extracellular space] + H+ [extracellular space] → Guanosine [cytosol] + H+ [cytosol]. Guanosine transport in via proton symport, encoded by WP_091467876.1.
- H2O [extracellular space] ⇌ H2O [cytosol]. H2O transport via diffusion, encoded by WP_091466567.1 (can also be spontaneous).
- Hydrogen sulfide [extracellular space] ⇌ Hydrogen sulfide [cytosol]. H2St, spontaneous (no gene).
- L-Lysine [extracellular space] ⇌ L-Lysine [cytosol]. LYStiDF, encoded by WP_091467053.1.
- Ammonium [extracellular space] ⇌ Ammonium [cytosol]. Ammonia reversible transport, spontaneous (no gene).
- O2 [extracellular space] ⇌ O2 [cytosol]. O2 transport  diffusion, spontaneous (no gene).
- H+ [extracellular space] + Phosphate [extracellular space] ⇌ H+ [cytosol] + Phosphate [cytosol]. Phosphate reversible transport via symport, encoded by WP_091464794.1.
- Pyridoxine [extracellular space] ⇌ Pyridoxine [cytosol]. Pyridoxine transport via diffusion, no gene assigned.
- Spermidine [cytosol] + H+ [extracellular space] → H+ [cytosol] + Spermidine [extracellular space]. Spermidine transport out via proton antiport, encoded by WP_091469768.1.
- H+ [extracellular space] + Succinate [extracellular space] ⇌ H+ [cytosol] + Succinate [cytosol]. Succinate transport via proton symport, encoded by WP_091465887.1.
- H+ [extracellular space] + Uridine [extracellular space] → H+ [cytosol] + Uridine [cytosol]. Uridine transport in via proton symport, encoded by WP_091467876.1.
- H+ [extracellular space] + Xanthosine [extracellular space] ⇌ H+ [cytosol] + Xanthosine [cytosol]. Xanthosine transport in via proton symport, encoded by WP_091467876.1.
- Ornithine [extracellular space] ⇌ Ornithine [cytosol]. Ornithine transport via diffusion, encoded by WP_091467053.1.
- Ornithine [cytosol] + Putrescine [extracellular space] ⇌ Putrescine [cytosol] + Ornithine [extracellular space]. Putrescine/ornithine antiporter, encoded by WP_091466672.1.